Coenzyme F420 biosynthesis in Geodermatophilus obscurus

Class: Cofactor biosynthesis. Proteins placed by automatic annotation (unreviewed entries).

Member: phosphoenolpyruvate guanylyltransferase (EC 2.7.7.105). Genes: fbiD (SAMN05660359_02966, A0A1I5GNT9)
  phosphoenolpyruvate + GTP + H(+) = enolpyruvoyl-2-diphospho-5'-guanosine + diphosphate [RHEA:30519]
